PpGpp biosynthesis in Virgisporangium aurantiacum

Class: Purine metabolism. Proteins placed by automatic annotation (unreviewed entries).

Sub-pathway: ppGpp from GTP
Step 1 of 2: GTP diphosphokinase (EC 2.7.6.5). Genes: Vau01_114650 (A0A8J3ZGW7), relA_1 (Vau01_057120, A0A8J4E1R9)
  GTP + ATP = guanosine 3'-diphosphate 5'-triphosphate + AMP [RHEA:22088]
